Organism: Picrophilus oshimae DSM 9789. Proteins placed by automatic annotation (unreviewed entries).

Member: deoxyhypusine synthase (EC 2.5.1.46). Genes: dys (SAMN02745355_1015, A0A8G2L863)
  [eIF5A protein]-L-lysine + spermidine = [eIF5A protein]-deoxyhypusine + propane-1,3-diamine [RHEA:33299]

Pathway: eIF5A hypusination (protein modification) in Picrophilus oshimae DSM 9789.
